Purine nucleoside salvage in Pontibacter arcticus

Class: Purine metabolism. Proteins placed by automatic annotation (unreviewed entries).

Other members. Genes: DP923_11935 (A0A364RE17)
